Glycine cleavage in Malaciobacter mytili LMG 24559

Genome GCF_003346775.1 (Campylobacterota); 1 of 5 orthologous groups present.

- Lpd, Dihydrolipoyl dehydrogenase (COG1249; EC 1.8.1.4): AMYT_RS08820 (WP_114842181.1, 459 aa), AMYT_RS08980 (WP_114842213.1, 476 aa)
  N(6)-[(R)-dihydrolipoyl]-L-lysyl-[protein] + NAD(+) = N(6)-[(R)-lipoyl]-L-lysyl-[protein] + NADH + H(+)
Not found in this genome: GcvP1 (COG0403), GcvP2 (COG1003), GcvT (COG0404), GcvH (COG0509)
